One subsystem of EMBL GEMs Robiginitomaculum antarcticum DSM 21748, a genome-scale metabolic model of Robiginitomaculum antarcticum DSM 21748: 28 reactions and 16 genes.
The model file names no subsystems; reactions are grouped by the subsystem or pathway that their identifiers have in BiGG, VMH, KEGG or MetaCyc, so a group may be only a fragment of its pathway.

reaction | equation | compartment | EC | gene rule | PMID
Acetaldehyde reversible transport | Acetaldehyde [extracellular space] <-> Acetaldehyde [cytosol] | several | - | none (spontaneous) | -
L alanine reversible transport via proton symport | L-Alanine [extracellular space] + H+ [extracellular space] <-> L-Alanine [cytosol] + H+ [cytosol] | several | - | WP_017931641.1 | -
Alanine-Sodium symporter | L-Alanine [extracellular space] + Sodium [extracellular space] -> L-Alanine [cytosol] + Sodium [cytosol] | several | - | WP_017931641.1 | -
D arabinose reversible transport | D Arabinose [extracellular space] <-> D Arabinose [cytosol] | several | - | - | -
L arganine reversible transport via proton symport | L-Arginine [extracellular space] + H+ [extracellular space] -> L-Arginine [cytosol] + H+ [cytosol] | several | - | WP_017932088.1 | -
Benzoate transport (diffusion) | Benzoate [extracellular space] <-> Benzoate [cytosol] | several | - | none (spontaneous) | -
Choline transport via proton symport | Choline [extracellular space] + H+ [extracellular space] <-> Choline [cytosol] + H+ [cytosol] | several | - | WP_083898999.1 | -
CO2 transporter via diffusion | CO2 [extracellular space] <-> CO2 [cytosol] | several | - | none (spontaneous) | -
Deoxyadenosine transport in via proton symport | Deoxyadenosine [extracellular space] + H+ [extracellular space] -> Deoxyadenosine [cytosol] + H+ [cytosol] | several | - | WP_017931459.1 | -
Deoxycytidine transport in via proton symport | Deoxycytidine [extracellular space] + H+ [extracellular space] -> Deoxycytidine [cytosol] + H+ [cytosol] | several | - | WP_017931459.1 | -
Deoxyuridine transport in via proton symport | Deoxyuridine [extracellular space] + H+ [extracellular space] -> Deoxyuridine [cytosol] + H+ [cytosol] | several | - | WP_017931459.1 | -
Ethanolamine transport via diffusion  extracellular | Ethanolamine [extracellular space] <-> Ethanolamine [cytosol] | several | - | - | -
Glycine reversible transport via proton symport | Glycine [extracellular space] + H+ [extracellular space] <-> Glycine [cytosol] + H+ [cytosol] | several | - | WP_017931641.1 | -
H2O transport via diffusion | H2O [extracellular space] <-> H2O [cytosol] | several | - | none (spontaneous) | -
H2St | Hydrogen sulfide [extracellular space] <-> Hydrogen sulfide [cytosol] | several | - | none (spontaneous) | -
Potassium reversible transport  via proton symport | H+ [extracellular space] + Potassium [extracellular space] -> H+ [cytosol] + Potassium [cytosol] | several | - | WP_017931385.1 | -
Sodium proton antiporter  HNA is 11 | Sodium [cytosol] + H+ [extracellular space] -> H+ [cytosol] + Sodium [extracellular space] | several | - | WP_017930111.1 or WP_017930113.1 or WP_017930117.1 or WP_017930120.1 or WP_017932106.1 or WP_017932608.1 | -
Ammonia reversible transport | Ammonium [extracellular space] <-> Ammonium [cytosol] | several | - | WP_017931629.1 (can also be spontaneous) | -
O2 transport  diffusion | O2 [extracellular space] <-> O2 [cytosol] | several | - | none (spontaneous) | -
Phosphate reversible transport via symport | H+ [extracellular space] + Phosphate [extracellular space] <-> H+ [cytosol] + Phosphate [cytosol] | several | - | WP_026147856.1 | -
L proline reversible transport via proton symport | H+ [extracellular space] + L-Proline [extracellular space] <-> H+ [cytosol] + L-Proline [cytosol] | several | - | WP_017932265.1 | -
Na+/Proline-L symporter | Sodium [extracellular space] + L-Proline [extracellular space] -> Sodium [cytosol] + L-Proline [cytosol] | several | - | WP_017932265.1 | -
Putrescine/ornithine antiporter | Ornithine [cytosol] + Putrescine [extracellular space] <-> Putrescine [cytosol] + Ornithine [extracellular space] | several | - | - | -
Pyridoxine transport via diffusion | Pyridoxine [extracellular space] <-> Pyridoxine [cytosol] | several | - | - | -
SO4t4 2 | 2 Sodium [extracellular space] + Sulfate [extracellular space] -> 2 Sodium [cytosol] + Sulfate [cytosol] | several | - | WP_017930397.1 | -
Spermidine transport out via proton antiport | Spermidine [cytosol] + H+ [extracellular space] -> H+ [cytosol] + Spermidine [extracellular space] | several | - | WP_017931664.1 | -
Urea transport via facilitate diffusion | Urea [extracellular space] <-> Urea [cytosol] | several | - | - | -
Uridine transport in via proton symport | H+ [extracellular space] + Uridine [extracellular space] -> H+ [cytosol] + Uridine [cytosol] | several | - | WP_017931459.1 | -

Subsystem: Transport, extracellular